L-threonine biosynthesis in Lachnoclostridium phytofermentans ISDg

Class: Amino-acid biosynthesis. Proteins placed by automatic annotation (unreviewed entries).

Sub-pathway: L-threonine from L-aspartate
Step 1 of 5: aspartate kinase (EC 2.7.2.4). Genes: Cphy_3600 (A9KIT6), Cphy_2352 (A9KKY1)
  L-aspartate + ATP = 4-phospho-L-aspartate + ADP [RHEA:23776]
Step 3 of 5: homoserine dehydrogenase (EC 1.1.1.3). Genes: Cphy_3603 (A9KIT7)
  L-homoserine + NADP(+) = L-aspartate 4-semialdehyde + NADPH + H(+) [RHEA:15761]
